Coenzyme metabolism > phylloquinone biosynthesis > 1,4-dihydroxy-2-naphthoyl-CoA synthase (MenB/DHNS)
Marchantia polymorpha, MapMan bin assignment (MapMan store resource 538)

Identifier: 7.14.5
Parent bin: Coenzyme metabolism > phylloquinone biosynthesis

Genes assigned to this bin (1):
- mapoly0032s0146
